L-tryptophan biosynthesis

Organism: Amaranthus hypochondriacus
Source: AhypochondriacusCyc enzyme list, placed on PMN pathways by enzyme name (computationally predicted pathway/genome database)

Reaction steps:
1. chorismate + L-glutamine => H+ + anthranilate + L-glutamate + pyruvate (EC 4.1.3.27; ANTHRANSYN-RXN)
   enzyme: anthranilate synthase, encoded by AH013798, AH013797, AH022683, AH004835, AH006500, AH020569
2. anthranilate + 5-phospho-α-D-ribose 1-diphosphate => N-(5-phosphoribosyl)-anthranilate + diphosphate (EC 2.4.2.18; PRTRANS-RXN)
   enzyme: anthranilate phosphoribosyl transferase, encoded by AH004835, AH017965, AH002501
3. N-(5-phosphoribosyl)-anthranilate => 1-(2-carboxyphenylamino)-1-deoxy-D-ribulose 5-phosphate (EC 5.3.1.24; PRAISOM-RXN)
   enzyme: phosphoribosylanthranilate isomerase, encoded by AH002122, AH000485
4. H+ + 1-(2-carboxyphenylamino)-1-deoxy-D-ribulose 5-phosphate => (1S,2R)-1-C-(indol-3-yl)glycerol 3-phosphate + CO2 + H2O (EC 4.1.1.48; IGPSYN-RXN)
   enzyme: indole-3-glycerol phosphate synthase, encoded by AH022899, AH023352
5. (1S,2R)-1-C-(indol-3-yl)glycerol 3-phosphate => indole + D-glyceraldehyde 3-phosphate (EC 4.1.2.8; RXN0-2381)
   enzyme: indoleglycerol phosphate aldolase, encoded by AH015025, AH016486, AH017779, AH009929, AH008169, AH002608
6. L-serine + indole => L-tryptophan + H2O (EC 4.2.1.122; RXN0-2382)
   enzyme: tryptophan synthase, encoded by AH015025, AH016486, AH017779, AH009929, AH008169, AH002608

Genes (18): AH013798, AH013797, AH022683, AH004835, AH006500, AH020569, AH017965, AH002501, AH002122, AH000485, AH022899, AH023352, AH015025, AH016486, AH017779, AH009929, AH008169, AH002608

Identifier: TRPSYN-PWY
Pathway class: L-tryptophan Biosynthesis
Linked pathways: L-serine -> L-serine biosynthesis I; L-glutamine -> L-glutamine biosynthesis I; 5-phospho-α-D-ribose 1-diphosphate -> PRPP biosynthesis
Evidence in the reference record: experimental

Summary (from the reference record of this pathway):
Tryptophan is an essential amino acid. It is synthesized by plants and microbes. The tryptophan biosynthesis pathway in plants is essentially the same as it occurs in microbes[PMID 7640526]. The primary role of the pathway in microbes is to supply tryptophan for protein biosynthesis. In contrast, plants also use the pathway to provide precursors for the synthesis of plant hormone auxin and plant secondary metabolites including glucosinolates and alkaloids. Like its counterpart in microbes, the plant enzyme, anthranilate synthase, catalyzing the first step of the pathway is feed-back regulated by the end product tryptophan[PMID 7972519]. Interestingly, naturally occurring feedback-insensitive anthranilate synthase has been reported in a few plants[PMID 9625706, 16989878]. Expression of the Arabidopsis anthranilate synthase genes is induced by wounding and pathogen infection[PMID 8400875]. The pathway occurs in the chloroplast[PMID 7890741].
